Terpenoid backbone biosynthesis in unclassified Clostridiales 5 (metagenomic species pangenome msp_0311)
Subsystem of Gut microbiome atlas model msp_0311, a genome-scale metabolic model of unclassified Clostridiales 5 (metagenomic species pangenome msp_0311). It holds 16 reactions.
The model file names no subsystems; reactions are grouped by the subsystem or pathway that their identifiers have in BiGG, VMH, KEGG or MetaCyc, so a group may be only a fragment of its pathway.

- 2 NAD + CoA + Mevalonic acid <-> 2 NADH + 2 H+ + HMG-CoA in the cytosol. (R)-Mevalonate:NAD+ oxidoreductase (CoA-acetylating) (EC 1.1.1.88), no gene assigned.
- ATP + 5-phosphomevalonate <-> ADP + 5-diphosphomevalonate in the cytosol. ATP:(R)-5-phosphomevalonate phosphotransferase (EC 2.7.4.2), no gene assigned.
- ATP + 5-diphosphomevalonate -> ADP + Phosphate + CO2 + Isopentenyldiphosphate in the cytosol. ATP:(R)-5-diphosphomevalonate carboxy-lyase (dehydrating) (EC 4.1.1.33), no gene assigned.
- Isopentenyldiphosphate <-> DMAPP in the cytosol. Isopentenyl-diphosphate delta3-delta2-isomerase (EC 5.3.3.2), no gene assigned.
- Isopentenyldiphosphate + DMAPP -> PPi + Geranyldiphosphate in the cytosol. Dimethylallyl-diphosphate:isopentenyl-diphosphate (EC 2.5.1.1, 2.5.1.10, 2.5.1.29), no gene assigned.
- Isopentenyldiphosphate + Geranyldiphosphate -> PPi + Farnesyldiphosphate in the cytosol. Geranyl-diphosphate:isopentenyl-diphosphate geranyltrans-transferase (EC 2.5.1.1, 2.5.1.10, 2.5.1.29), no gene assigned.
- Isopentenyldiphosphate + Farnesyldiphosphate -> PPi + Geranylgeranyl diphosphate in the cytosol. trans,trans-Farnesyl-diphosphate:isopentenyl-diphosphate (EC 2.5.1.29), no gene assigned.
- 3 Isopentenyldiphosphate + Farnesyldiphosphate -> 3 PPi + all-trans-Hexaprenyl diphosphate in the cytosol. Hexaprenyl-pyrophosphate-synthase (EC 2.5.1.83), no gene assigned.
- 7 Isopentenyldiphosphate + trans,trans,cis-Geranylgeranyl diphosphate -> 7 PPi + Bactoprenyl diphosphate in the cytosol. di-trans,poly-cis-Decaprenyl-diphosphate:isopentenyl-diphosphate (EC 2.5.1.31), no gene assigned.
- CTP + 2-C-methyl-D-erythritol4-phosphate <-> PPi + 4--cytidine5-diphospho-2-C-methyl-D-erythritol in the cytosol. CTP: 2-C-Methyl-D-erythritol 4-phosphate cytidylyltransferase (EC 2.7.7.60), no gene assigned.
- ATP + 4--cytidine5-diphospho-2-C-methyl-D-erythritol <-> ADP + 2-phospho-4--cytidine5-diphospho-2-C-methyl-D-erythritol in the cytosol. ATP: 4-(Cytidine 5'-diphospho)-2-C-methyl-D-erythritol (EC 2.7.1.148), no gene assigned.
- CMP + 2-C-methyl-D-erythritol2-4-cyclodiphosphate -> 2-phospho-4--cytidine5-diphospho-2-C-methyl-D-erythritol in the cytosol. 2-Phospho-4-(cytidine 5'-diphospho)-2-C-methyl-D-erythritol (EC 4.6.1.12), no gene assigned.
- NADP + 2-C-methyl-D-erythritol4-phosphate <-> NADPH + H+ + 1-deoxy-D-xylulose5-phosphate in the cytosol. 1-Deoxy-D-xylulose-5-phosphate isomeroreductase (EC 1.1.1.267), no gene assigned.
- 2-C-methyl-D-erythritol2-4-cyclodiphosphate + 2 Reducedferredoxin <-> H2O + 1-Hydroxy-2-methyl-2-butenyl 4-diphosphate + 2 Oxidizedferredoxin in the cytosol. (E)-4-hydroxy-3-methylbut-2-en-1-yl-diphosphate:oxidized ferredoxinoxidoreductase (hydrating) (EC 1.17.7.1), no gene assigned.
- NADPH + H+ + 1-Hydroxy-2-methyl-2-butenyl 4-diphosphate -> H2O + NADP + Isopentenyldiphosphate in the cytosol. isopentenyl-diphosphate:NAD(P)+ oxidoreductase (EC 1.17.1.2), no gene assigned.
- NADH + H+ + 1-Hydroxy-2-methyl-2-butenyl 4-diphosphate -> H2O + NAD + DMAPP in the cytosol. 1-hydroxy-2-methyl-2-(E)-butenyl 4-diphosphate reductase (dmpp) (EC 1.17.1.2), no gene assigned.